Organism: Halomonas elongata DSM 2581, genome GCF_000196875.2 (Gammaproteobacteria); 7 of 8 orthologous groups of one pathway present.

- UbiE, Ubiquinone/menaquinone biosynthesis C-methylase UbiE/MenG (COG2226): HELO_RS02925 (WP_013331309.1, 306 aa), HELO_RS03345 (WP_013331388.1, 287 aa), HELO_RS04700 (WP_041601917.1, 249 aa), HELO_RS06415 (WP_013331923.1, 269 aa), HELO_RS09350 (WP_013332449.1, 258 aa), HELO_RS10805 (WP_013332707.1, 359 aa), HELO_RS12760 (WP_013333065.1, 206 aa), HELO_RS15175 (WP_041602183.1, 250 aa), HELO_RS16875 (WP_109637534.1, 214 aa), HELO_RS17120 (WP_041602709.1, 208 aa)
- CypX, Cytochrome P450 (COG2124; EC 1.14.14.46): HELO_RS16995 (WP_013333853.1, 839 aa)
  a C2-C8-saturated long-chain fatty acyl-[ACP] + 2 reduced [flavodoxin] + 3 O2 = 6-carboxyhexanoyl-[ACP] + a fatty aldehyde + 2 oxidized [flavodoxin] + 3 H2O + 3 H(+)
- BioF, 7-keto-8-aminopelargonate synthetase (COG0156; EC 2.3.1.47): HELO_RS06425 (WP_013331925.1, 386 aa), HELO_RS07740 (WP_013332163.1, 443 aa)
  6-carboxyhexanoyl-[ACP] + L-alanine + H(+) = (8S)-8-amino-7-oxononanoate + holo-[ACP] + CO2
- BioA, Adenosylmethionine-8-amino-7-oxononanoate aminotransferase (COG0161; EC 2.6.1.62): HELO_RS00890 (WP_013330932.1, 470 aa), HELO_RS01520 (WP_013331046.1, 447 aa), HELO_RS04585 (WP_013331611.1, 442 aa), HELO_RS04895 (WP_013331660.1, 461 aa), HELO_RS06340 (WP_013331911.1, 433 aa), HELO_RS14610 (WP_013333417.1, 469 aa), HELO_RS15930 (WP_013333676.1, 467 aa)
  (8S)-8-amino-7-oxononanoate + S-adenosyl-L-methionine = S-adenosyl-4-methylsulfanyl-2-oxobutanoate + (7R,8S)-7,8-diammoniononanoate
- BioD, Dethiobiotin synthetase (COG0132; EC 6.3.3.3): HELO_RS06410 (WP_013331922.1, 237 aa)
  (7R,8S)-7,8-diammoniononanoate + CO2 + ATP = (4R,5S)-dethiobiotin + ADP + phosphate + 3 H(+)
- BioB, Biotin synthase (COG0502; EC 2.8.1.6): HELO_RS06430 (WP_013331926.1, 370 aa)
  (4R,5S)-dethiobiotin + (sulfur carrier)-SH + 2 reduced [2Fe-2S]-[ferredoxin] + 2 S-adenosyl-L-methionine = (sulfur carrier)-H + biotin + 2 5'-deoxyadenosine + 2 L-methionine + 2 oxidized [2Fe-2S]-[ferredoxin]
- BirA2, Biotin-protein ligase (COG0340; EC 6.3.4.15): HELO_RS01150 (WP_041601835.1, 327 aa)
  biotin + L-lysyl-[protein] + ATP = N(6)-biotinyl-L-lysyl-[protein] + AMP + diphosphate + H(+)
Not found in this genome: BioW (COG1424)

Pathway or system: Biotin biosynthesis.
